Osmoregulated periplasmic glucan (OPG) biosynthesis in Marinobacter halophilus

Class: Glycan metabolism. Proteins placed by automatic annotation (unreviewed entries).

Other members. Genes: C7H08_15485 (A0A2T1KA56)
